Organism: Thermococcus celer Vu 13 = JCM 8558. Proteins placed by automatic annotation (unreviewed entries).

Sub-pathway: L-homocysteine from S-adenosyl-L-homocysteine
Step 1 of 1: adenosylhomocysteinase (EC 3.13.2.1). Genes: ahcY (A3L02_08945, A0A218P460)
  S-adenosyl-L-homocysteine + H2O = L-homocysteine + adenosine [RHEA:21708]

Pathway: L-homocysteine biosynthesis (amino-acid biosynthesis) in Thermococcus celer Vu 13 = JCM 8558.
